2-amino-3-carboxymuconate semialdehyde degradation to 2-hydroxypentadienoate in Laminaria digitata
Subsystem of phaeogem Laminaria digitata MALE, a genome-scale metabolic model of Laminaria digitata. It holds 4 reactions and 23 genes.

reaction | equation | compartment | EC | gene rule | PMID
2-Amino-3-carboxymuconate semialdehyde carboxy-lyase | 2-amino-3-carboxymuconate-6-semialdehyde + H+ -> (2Z,4E)-2-amino-6-oxohexa-2,4-dienoate + CO2 | cytosol | - | (L_digitata_M_contig112658_1_1) or (L_digitata_M_contig146413_1_1 and L_digitata_M_contig123920_1_1 and L_digitata_M_contig125260_1_1 and L_digitata_M_contig123920_2_1) or (L_digitata_M_contig72242_2_1) or (L_digitata_M_contig146161_1_1 and L_digitata_M_contig135884_1_1) or (L_digitata_M_contig127708_1_1) or (L_digitata_M_contig94654_1_1) or (L_digitata_M_contig88464_1_1) or (L_digitata_M_contig113288_1_1) or (L_digitata_M_contig91897_1_1) or (L_digitata_M_contig95516_2_1) | -
2-Aminomuconate semialdehyde:NAD+ 6-oxidoreductase | (2Z,4E)-2-amino-6-oxohexa-2,4-dienoate + NAD+ + H2O -> (2Z,4E)-2-aminomuconate + NADH + 2 H+ | cytosol | - | L_digitata_M_contig152056_1_1 | -
2-aminomuconate aminohydrolase | H2O + (2Z,4E)-2-aminomuconate -> (3E)-2-oxohex-3-enedioate + ammonium | cytosol | - | L_digitata_M_contig42033_2_1 and L_digitata_M_contig29798_1_1 and L_digitata_M_contig54719_2_1 and L_digitata_M_contig54719_1_1 and L_digitata_M_contig42033_1_1 | -
(2Z)-5-oxohex-2-enedioate carboxy-lyase (2-oxopent-4-enoate-forming) | (3E)-2-oxohex-3-enedioate + H+ -> (2Z)-2-hydroxypenta-2,4-dienoate + CO2 | cytosol | - | (L_digitata_M_contig153519_1_1 and L_digitata_M_contig125577_1_1) or (L_digitata_M_contig136558_1_1) | -

Genes: L_digitata_M_contig152056_1_1, L_digitata_M_contig42033_2_1, L_digitata_M_contig29798_1_1, L_digitata_M_contig54719_2_1, L_digitata_M_contig54719_1_1, L_digitata_M_contig42033_1_1, L_digitata_M_contig153519_1_1, L_digitata_M_contig125577_1_1, L_digitata_M_contig136558_1_1, L_digitata_M_contig112658_1_1, L_digitata_M_contig146413_1_1, L_digitata_M_contig123920_1_1, L_digitata_M_contig125260_1_1, L_digitata_M_contig123920_2_1, L_digitata_M_contig72242_2_1, L_digitata_M_contig146161_1_1, L_digitata_M_contig135884_1_1, L_digitata_M_contig127708_1_1, L_digitata_M_contig94654_1_1, L_digitata_M_contig88464_1_1, L_digitata_M_contig113288_1_1, L_digitata_M_contig91897_1_1, L_digitata_M_contig95516_2_1